# Lipid metabolism > glycerolipid biosynthesis > phosphatidylserine

Organism: Selaginella moellendorffii
Source: MapMan bin assignment (PLAZA 5.0)

Lipid metabolism > glycerolipid biosynthesis > phosphatidylserine > base-exchange pathway (1):
- SMO116G0260

Identifier: 5.2.6
Parent bin: Lipid metabolism > glycerolipid biosynthesis
Child terms with annotated genes: Lipid metabolism > glycerolipid biosynthesis > phosphatidylserine > base-exchange pathway (1)
